L-lysine biosynthesis via DAP pathway in Paraburkholderia largidicola

Class: Amino-acid biosynthesis. Proteins placed by automatic annotation (unreviewed entries).

Sub-pathway: (S)-tetrahydrodipicolinate from L-aspartate
Step 1 of 4: aspartate kinase (EC 2.7.2.4). Genes: ask (PPGU16_12210, A0A7I8BHH6)
  L-aspartate + ATP = 4-phospho-L-aspartate + ADP [RHEA:23776]
Step 2 of 4: aspartate-semialdehyde dehydrogenase (EC 1.2.1.11). Genes: asd (PPGU16_51080, A0A7I8BV00)
  L-aspartate 4-semialdehyde + phosphate + NADP(+) = 4-phospho-L-aspartate + NADPH + H(+) [RHEA:24284]
Step 3 of 4: 4-hydroxy-tetrahydrodipicolinate synthase (EC 4.3.3.7). Genes: dapA_1 (PPGU16_11780, A0A7I8BIU5), dapA_3 (PPGU16_60130, A0A7I8BVW7), dapA_2 (PPGU16_55670, A0A7I8BX54), dapA_4 (PPGU16_75640, A0A7I8C0B4)
  L-aspartate 4-semialdehyde + pyruvate = (2S,4S)-4-hydroxy-2,3,4,5-tetrahydrodipicolinate + H2O + H(+) [RHEA:34171]
Step 4 of 4: 4-hydroxy-tetrahydrodipicolinate reductase (EC 1.17.1.8). Genes: dapB (PPGU16_27340, A0A7I8BLL7)
  (S)-2,3,4,5-tetrahydrodipicolinate + NADP(+) + H2O = (2S,4S)-4-hydroxy-2,3,4,5-tetrahydrodipicolinate + NADPH + H(+) [RHEA:35331]
  (S)-2,3,4,5-tetrahydrodipicolinate + NAD(+) + H2O = (2S,4S)-4-hydroxy-2,3,4,5-tetrahydrodipicolinate + NADH + H(+) [RHEA:35323]

Sub-pathway: LL-2,6-diaminopimelate from (S)-tetrahydrodipicolinate (succinylase route)
Step 1 of 3: 2,3,4,5-tetrahydropyridine-2,6-dicarboxylate N-succinyltransferase (EC 2.3.1.117). Genes: dapD (PPGU16_12590, A0A7I8BHR5)
  (S)-2,3,4,5-tetrahydrodipicolinate + succinyl-CoA + H2O = (S)-2-succinylamino-6-oxoheptanedioate + CoA [RHEA:17325]
Step 3 of 3: succinyl-diaminopimelate desuccinylase (EC 3.5.1.18). Genes: dapE_1 (PPGU16_12570, A0A7I8BJ34)
  N-succinyl-(2S,6S)-2,6-diaminopimelate + H2O = (2S,6S)-2,6-diaminopimelate + succinate [RHEA:22608]

Sub-pathway: DL-2,6-diaminopimelate from LL-2,6-diaminopimelate
Step 1 of 1: diaminopimelate epimerase (EC 5.1.1.7). Genes: dapF (PPGU16_00700, A0A7I8BF00)
  (2S,6S)-2,6-diaminopimelate = meso-2,6-diaminopimelate [RHEA:15393]

Sub-pathway: L-lysine from DL-2,6-diaminopimelate
Step 1 of 1: diaminopimelate decarboxylase (EC 4.1.1.20). Genes: lysA (PPGU16_29560, A0A7I8BNL1)
  meso-2,6-diaminopimelate + H(+) = L-lysine + CO2 [RHEA:15101]
